Vitamin B6 metabolism in unclassified Erysipelotrichaceae (metagenomic species pangenome msp_0231)
Subsystem of Gut microbiome atlas model msp_0231, a genome-scale metabolic model of unclassified Erysipelotrichaceae (metagenomic species pangenome msp_0231). It holds 3 reactions.
The model file names no subsystems; reactions are grouped by the subsystem or pathway that their identifiers have in BiGG, VMH, KEGG or MetaCyc, so a group may be only a fragment of its pathway.

- ATP + Pyridoxal -> ADP + Pyridoxal phosphate in the cytosol. ATP:pyridoxal 5'-phosphotransferase (EC 2.7.1.35), no gene assigned.
- 2-Oxoglutarate + 4-(Phosphonooxy)-threonine <-> L-Glutamate + 2-Oxo-3-hydroxy-4-phosphobutanoate in the cytosol. O-Phospho-4-hydroxy-L-threonine:2-oxoglutarate aminotransferase (EC 2.6.1.52), no gene assigned.
- H2O + 4-(Phosphonooxy)-threonine -> Phosphate + H+ + 4-Hydroxy-L-threonine in the cytosol. O-Phospho-4-hydroxy-L-threonine phospho-lyase (adding water) (EC 4.2.3.1), no gene assigned.